Organism: Aquimarina intermedia. Proteins placed by automatic annotation (unreviewed entries).

Sub-pathway: L-cysteine from L-serine
Step 2 of 2: cysteine synthase (EC 2.5.1.47). Genes: BD809_103248 (A0A5S5C762)
  O-acetyl-L-serine + hydrogen sulfide = L-cysteine + acetate [RHEA:14829]

Pathway: L-cysteine biosynthesis (amino-acid biosynthesis) in Aquimarina intermedia.
